Organism: Bos taurus
EC: 1.14.18.-

Reactions catalysed:
2 Hydrogen peroxide => Oxygen + 2 Water

Function:
Catalyzes the oxidation of 5,6-dihydroxyindole-2-carboxylic acid (DHICA) into indole-5,6-quinone-2-carboxylic acid. May regulate or influence the type of melanin synthesized. Also to a lower extent, capable of hydroxylating tyrosine and producing melanin.

Enzyme or complex: 5,6-dihydroxyindole-2-carboxylic acid oxidase (TYRP1, UniProt Q8WN57)